Endocytosis - Macaca thibetana thibetana (Pere David's macaque)
KEGG pathway mthb04144
Organism: Macaca thibetana thibetana (Pere David's macaque) (Eukaryotes > Animals > Mammals > Primates)
Genes are placed on KEGG's reference pathway by orthology. The organism may not use every step.
Class: Cellular Processes > Transport and catabolism

Endocytosis is a mechanism for cells to remove ligands, nutrients, and plasma membrane (PM) proteins, and lipids from the cell surface, bringing them into the cell interior. Transmembrane proteins entering through clathrin-dependent endocytosis (CDE) have sequences in their cytoplasmic domains that bind to the APs (adaptor-related protein complexes) and enable their rapid removal from the PM. In addition to APs and clathrin, there are numerous accessory proteins including dynamin. Depending on the various proteins that enter the endosome membrane, these cargoes are sorted to distinct destinations. Some cargoes, such as nutrient receptors, are recycled back to the PM. Ubiquitylated membrane proteins, such as activated growth-factor receptors, are sorted into intraluminal vesicles and eventually end up in the lysosome lumen via multivesicular endosomes (MVEs). There are distinct mechanisms of clathrin-independent endocytosis (CIE) depending upon the cargo and the cell type.

Interactions and regulation (reference wiring, genes placed by orthology):
Key: -> activation, -| inhibition, => induced expression, =| repressed expression, --- binding, -+- dissociation, ..> indirect effect, -/- lost interaction, ... state change.
TGFBR1/TGFBR2 phosphorylates SMAD2/SMAD3
the complex of SH3KBP1 + SH3GL1 group (SH3GL1, SH3GL2, SH3GL3, SH3GLB1, SH3GLB2) + CBL/CBLB/CBLC --- EGFR group (EGFR, PDGFRA, FGFR2, FGFR3, FGFR4, IGF1R)
the complex of EPN1/EPN2/EPN3 + EPS15/EPS15L1 --- EGFR group
the complex of CLTA group (CLTA, CLTB, CLTC, CLTCL1) + AP2A1 group (AP2A1, AP2A2, AP2B1, AP2M1, AP2S1) --- EHD2
CBL group (CBL, CBLB, CBLC, NEDD4, NEDD4L, MDM2, TRAF6, RNF41, ITCH, SMURF2, SMURF1, WWP1) ubiquitinates EGFR group
the complex of LDLRAP1 + DAB2 --- LDLR
The complex of GRK1 group (GRK1, GRK7, GRK2, GRK3, GRK4, GRK5, GRK6) + ARRB2/ARRB1 phosphorylates CCR5 group (CCR5, CXCR1, CXCR2, CXCR4)
RHOA --- IL2RA/IL2RB/IL2RG
SRC phosphorylates CAV1/CAV2/CAV3
EHD3 --- RBSN
RBSN --- RAB4A; EHD1
RAB4A --- RUFY2/RUFY1
EHD1 --- RAB11FIP2 group (RAB11FIP2, RAB11FIP5, RAB11FIP1, 126952492 [RAB11FIP1_2_5])
RAB11FIP2 group --- RAB11A/RAB11B
VPS45 --- RBSN
CHMP5 --- VPS4A/VPS4B
VPS4A/VPS4B --- VTA1
CHMP7 --- CHMP4B group (CHMP4B, CHMP4A, CHMP4C, 126950179 [CHMP4A_B])
CHMP4B group --- PDCD6IP
CHMP1A/CHMP1B --- the complex of VPS4A/VPS4B + VTA1; CHMP2A/CHMP2B
HGS --- STAM/STAM2
MVB12B/MVB12A --- PDCD6IP

Genes:
ARF6 (126958541): ADP-ribosylation factor 6 [K07941]
PIP5K1C (126942537): phosphatidylinositol 4-phosphate 5-kinase type-1 gamma isoform X1 [K00889; EC 2.7.1.68]
PIP5K1B (126937646): phosphatidylinositol 4-phosphate 5-kinase type-1 beta isoform X1 [K00889; EC 2.7.1.68]
PIP5K1A (126931668): phosphatidylinositol 4-phosphate 5-kinase type-1 alpha isoform X1 [K00889; EC 2.7.1.68]
PIP5KL1 (126937143): phosphatidylinositol 4-phosphate 5-kinase-like protein 1 [K13712; EC 2.7.1.68]
PLD2 (126939667): phospholipase D2 [K01115; EC 3.1.4.4]
PLD1 (126948354): phospholipase D1 isoform X1 [K01115; EC 3.1.4.4]
DNM1 (126937136): LOW QUALITY PROTEIN: dynamin-1 [K01528; EC 3.6.5.5]
DNM3 (126941316): dynamin-3 isoform X1 [K01528; EC 3.6.5.5]
DNM2 (126942501): dynamin-2 isoform X1 [K23484; EC 3.6.5.5]
CLTA (126938091): clathrin light chain A isoform X1 [K04644]
CLTB (126956365): clathrin light chain B isoform X1 [K04645]
CLTC (126939365): clathrin heavy chain 1 isoform X1 [K04646]
CLTCL1 (126929591): clathrin heavy chain 2 isoform X1 [K04646]
AP2A1 (126943093): AP-2 complex subunit alpha-1 isoform X1 [K11824]
AP2A2 (126935825): AP-2 complex subunit alpha-2 isoform X1 [K11824]
AP2B1 (126939516): AP-2 complex subunit beta isoform X1 [K11825]
AP2M1 (126948412): AP-2 complex subunit mu [K11826]
AP2S1 (126943511): AP-2 complex subunit sigma [K11827]
EHD2 (126943449): EH domain-containing protein 2 isoform X1 [K12469]
TGFBR1 (126938052): TGF-beta receptor type-1 [K04674; EC 2.7.11.30]
TGFBR2 (126946646): TGF-beta receptor type-2 [K04388; EC 2.7.11.30]
ZFYVE9 (126961832): zinc finger FYVE domain-containing protein 9 isoform X1 [K04679]
ZFYVE16 (126957569): zinc finger FYVE domain-containing protein 16 isoform X1 [K04679]
PML (126958947): E3 SUMO-protein ligase PML [K10054; EC 2.3.2.-]
SMAD2 (126941494): mothers against decapentaplegic homolog 2 [K04500]
SMAD3 (126957972): mothers against decapentaplegic homolog 3 [K23605]
TFRC (126947954): transferrin receptor protein 1 [K06503]
EGFR (126950202): epidermal growth factor receptor [K04361; EC 2.7.10.1]
PDGFRA (126954734): platelet-derived growth factor receptor alpha [K04363; EC 2.7.10.1]
FGFR2 (126962662): fibroblast growth factor receptor 2 isoform X1 [K05093; EC 2.7.10.1]
FGFR3 (126955560): fibroblast growth factor receptor 3 isoform X1 [K05094; EC 2.7.10.1]
FGFR4 (126956321): fibroblast growth factor receptor 4 isoform X1 [K05095; EC 2.7.10.1]
IGF1R (126959327): insulin-like growth factor 1 receptor isoform X1 [K05087; EC 2.7.10.1]
CBL (126936575): E3 ubiquitin-protein ligase CBL isoform X1 [K04707; EC 2.3.2.27]
CBLB (126947841): E3 ubiquitin-protein ligase CBL-B isoform X1 [K22517; EC 2.3.2.27]
CBLC (126943461): E3 ubiquitin-protein ligase CBL-C [K22518; EC 2.3.2.27]
SH3KBP1 (126946401): SH3 domain-containing kinase-binding protein 1 isoform X1 [K12470]
SH3GL1 (126942693): endophilin-A2 [K11247]
SH3GL2 (126937859): endophilin-A1 isoform X1 [K11247]
SH3GL3 (126958072): endophilin-A3 isoform X1 [K11247]
SH3GLB1 (126944457): endophilin-B1 isoform X1 [K11248]
SH3GLB2 (126937007): endophilin-B2 isoform X1 [K21269]
AMPH (126950118): amphiphysin isoform X1 [K12562]
BIN1 (126933062): myc box-dependent-interacting protein 1 isoform X1 [K12562]
EPN1 (126943203): epsin-1 isoform X1 [K12471]
EPN2 (126939029): epsin-2 isoform X1 [K12471]
EPN3 (126939607): epsin-3 isoform X1 [K12471]
EPS15 (126932018): epidermal growth factor receptor substrate 15 isoform X1 [K12472]
EPS15L1 (126942192): epidermal growth factor receptor substrate 15-like 1 isoform X1 [K12472]
SPART (126940302): spartin [K19366]
NEDD4 (126959964): E3 ubiquitin-protein ligase NEDD4 isoform X1 [K10591; EC 2.3.2.26]
NEDD4L (126941436): E3 ubiquitin-protein ligase NEDD4-like isoform X1 [K13305; EC 2.3.2.26]
MDM2 (126931704): E3 ubiquitin-protein ligase Mdm2 isoform X1 [K06643; EC 2.3.2.27]
TRAF6 (126936615): TNF receptor-associated factor 6 [K03175; EC 2.3.2.27]
RNF41 (126931218): E3 ubiquitin-protein ligase NRDP1 [K11981; EC 2.3.2.27]
ITCH (126964180): E3 ubiquitin-protein ligase Itchy homolog isoform X1 [K05632; EC 2.3.2.26]
SMURF2 (126938337): E3 ubiquitin-protein ligase SMURF2 isoform X1 [K04678; EC 2.3.2.26]
SMURF1 (126950454): E3 ubiquitin-protein ligase SMURF1 isoform X1 [K04678; EC 2.3.2.26]
WWP1 (126961167): NEDD4-like E3 ubiquitin-protein ligase WWP1 isoform X1 [K05633; EC 2.3.2.26]
LDLR (126942505): low-density lipoprotein receptor isoform X1 [K12473]
LDLRAP1 (126955625): low density lipoprotein receptor adapter protein 1 isoform X1 [K12474]
DAB2 (126956448): disabled homolog 2 isoform X1 [K12475]
CCR5 (126948585): C-C chemokine receptor type 5 [K04180]
CXCR1 (126932436): C-X-C chemokine receptor type 1 [K04175]
CXCR2 (126932434): C-X-C chemokine receptor type 2 [K05050]
CXCR4 (126932241): C-X-C chemokine receptor type 4 isoform X1 [K04189]
GRK1 (126940829): rhodopsin kinase [K00909; EC 2.7.11.14]
GRK7 (126947464): rhodopsin kinase [K00909; EC 2.7.11.14]
GRK2 (126935345): beta-adrenergic-receptor kinase [K00910; EC 2.7.11.15]
GRK3 (126929499): beta-adrenergic-receptor kinase [K00910; EC 2.7.11.15]
GRK4 (126955566): G protein-coupled receptor kinase [K08291; EC 2.7.11.16]
GRK5 (126962667): G protein-coupled receptor kinase [K08291; EC 2.7.11.16]
GRK6 (126956333): G protein-coupled receptor kinase [K08291; EC 2.7.11.16]
ARRB2 (126939720): beta-arrestin-2 [K04439]
ARRB1 (126935084): beta-arrestin-1 isoform X1 [K04439]
WASL (126951169): actin nucleation-promoting factor WASL [K23612]
ACTR2 (126934213): actin-related protein 2 [K17260]
ACTR3 (126932858): actin-related protein 3 [K18584]
ACTR3B (126951609): actin-related protein 3B isoform X1 [K18584]
ARPC1B (126950499): actin-related protein 2\/3 complex subunit 1B [K05757]
ARPC1A (126950500): actin-related protein 2\/3 complex subunit 1A [K05757]
ARPC2 (126932441): actin-related protein 2\/3 complex subunit 2 [K05758]
ARPC3 (126931521): actin-related protein 2\/3 complex subunit 3 [K05756]
126935249: actin-related protein 2\/3 complex subunit 3-like [K05756]
ARPC4 (126947726): actin-related protein 2\/3 complex subunit 4 isoform X1 [K05755]
ARPC5L (126937219): actin-related protein 2\/3 complex subunit 5-like protein [K05754]
126964323: actin-related protein 2\/3 complex subunit 5-like [K05754]
ARPC5 (126940214): actin-related protein 2\/3 complex subunit 5 isoform X1 [K05754]
WIPF1 (126932679): WAS/WASL-interacting protein family member 1 [K19475]
WIPF2 (126938491): WAS/WASL-interacting protein family member 2 [K19475]
WIPF3 (126950073): WAS/WASL-interacting protein family member 3 [K19475]
126943192: LOW QUALITY PROTEIN: heat shock cognate 71 kDa protein-like [K03283]
HSPA8 (126934789): heat shock cognate 71 kDa protein [K03283]
HSPA1B (126953203): heat shock 70 kDa protein 1B [K03283]
126953204: LOW QUALITY PROTEIN: heat shock 70 kDa protein 1A-like [K03283]
HSPA1L (126953205): heat shock 70 kDa protein 1-like [K03283]
DNAJC6 (126936262): putative tyrosine-protein phosphatase auxilin isoform X1 [K09526]
WASHC4 (126930895): WASH complex subunit 4 isoform X1 [K18465]
WASHC5 (126961381): WASH complex subunit 5 [K18464]
126963201: WASH complex subunit 2A isoform X1 [K18462]
WASHC1 (126930240): WASH complex subunit 1 [K18461]
WASHC3 (126931777): WASH complex subunit 3 isoform X1 [K18463]
CAPZA3 (126930123): F-actin-capping protein subunit alpha-3 [K10364]
CAPZA1 (126930505): F-actin-capping protein subunit alpha-1 [K10364]
CAPZA2 (126951203): F-actin-capping protein subunit alpha-2 [K10364]
CAPZB (126955604): F-actin-capping protein subunit beta isoform X1 [K10365]
VPS29 (126931520): vacuolar protein sorting-associated protein 29 isoform X1 [K18467]
VPS26A (126963171): vacuolar protein sorting-associated protein 26A [K18466]
VPS26B (126934973): vacuolar protein sorting-associated protein 26B [K18466]
VPS35 (126944162): vacuolar protein sorting-associated protein 35 isoform X1 [K18468]
SNX12 (126946192): sorting nexin-12 [K17918]
SNX3 (126953637): sorting nexin-3 isoform X1 [K17918]
USP8 (126958688): ubiquitin carboxyl-terminal hydrolase 8 isoform X1 [K11839; EC 3.4.19.12]
STAMBP (126934035): STAM-binding protein [K11866; EC 3.4.19.12]
RAB7A (126949160): ras-related protein Rab-7a [K07897; EC 3.6.5.2]
HGS (126939090): hepatocyte growth factor-regulated tyrosine kinase substrate [K12182]
STAM (126963236): signal transducing adapter molecule 1 isoform X1 [K04705]
STAM2 (126931999): signal transducing adapter molecule 2 isoform X1 [K04705]
TSG101 (126934666): tumor susceptibility gene 101 protein isoform X1 [K12183]
MVB12B (126937195): multivesicular body subunit 12B isoform X1 [K12186]
MVB12A (126942309): multivesicular body subunit 12A [K12186]
VPS28 (126960988): vacuolar protein sorting-associated protein 28 homolog isoform X1 [K12184]
VPS37A (126961438): vacuolar protein sorting-associated protein 37A [K12185]
VPS37B (126930672): vacuolar protein sorting-associated protein 37B [K12185]
VPS37D (126950400): vacuolar protein sorting-associated protein 37D [K12185]
VPS37C (126935488): LOW QUALITY PROTEIN: vacuolar protein sorting-associated protein 37C [K12185]
SNF8 (126939886): vacuolar-sorting protein SNF8 isoform X1 [K12188]
VPS36 (126940441): vacuolar protein-sorting-associated protein 36 isoform X1 [K12190]
VPS25 (126938579): vacuolar protein-sorting-associated protein 25 [K12189]
CHMP6 (126939122): charged multivesicular body protein 6 [K12195]
126950179: charged multivesicular body protein 4a-like [K12194]
CHMP4B (126964279): charged multivesicular body protein 4b isoform X1 [K12194]
CHMP4A (126958819): charged multivesicular body protein 4a isoform X1 [K12194]
CHMP4C (126961590): charged multivesicular body protein 4c [K24782]
CHMP3 (126933415): charged multivesicular body protein 3 [K12193]
CHMP2A (126941931): charged multivesicular body protein 2a isoform X1 [K12191]
CHMP2B (126949340): charged multivesicular body protein 2b [K12192]
CHMP7 (126961269): charged multivesicular body protein 7 isoform X1 [K15053]
VPS4A (126944065): vacuolar protein sorting-associated protein 4A isoform X1 [K12196]
VPS4B (126941473): vacuolar protein sorting-associated protein 4B [K12196]
VTA1 (126952599): vacuolar protein sorting-associated protein VTA1 homolog [K12199]
CHMP1A (126943888): charged multivesicular body protein 1a [K12197]
CHMP1B (126941132): charged multivesicular body protein 1b [K12197]
CHMP5 (126937422): charged multivesicular body protein 5 [K12198]
IST1 (126943753): IST1 homolog isoform X1 [K19476]
PDCD6IP (126946610): programmed cell death 6-interacting protein isoform X1 [K12200]
SPG21 (126957986): maspardin [K19367]
IGF2R (126953646): cation-independent mannose-6-phosphate receptor [K06564]
SNX2 (126957525): sorting nexin-2 [K17917]
SNX1 (126957962): sorting nexin-1 isoform X1 [K17917]
SNX6 (126959166): sorting nexin-6 [K17920]
SNX5 (126929187): sorting nexin-5 isoform X1 [K17920]
SNX32 (126935382): sorting nexin-32 [K17920]
SRC (126964210): proto-oncogene tyrosine-protein kinase Src isoform X1 [K05704; EC 2.7.10.2]
HRAS (126935869): GTPase HRas isoform X1 [K02833]
IL2RA (126962923): interleukin-2 receptor subunit alpha [K05068]
IL2RB (126963717): interleukin-2 receptor subunit beta isoform X1 [K05069]
IL2RG (126946182): cytokine receptor common subunit gamma isoform X1 [K05070]
RHOA (126948741): transforming protein RhoA [K04513]
126947251: class I histocompatibility antigen, Gogo-B*0101 alpha chain-like isoform X1 [K06751]
126947252: class I histocompatibility antigen, Gogo-B*0103 alpha chain-like [K06751]
126953081: patr class I histocompatibility antigen, A-126 alpha chain-like isoform X1 [K06751]
126953085: mamu class I histocompatibility antigen, alpha chain F-like isoform X1 [K06751]
126953093: class I histocompatibility antigen, Gogo-B*0103 alpha chain-like [K06751]
126953095: patr class I histocompatibility antigen, B-1 alpha chain-like isoform X1 [K06751]
126953097: LOW QUALITY PROTEIN: patr class I histocompatibility antigen, B-2 alpha chain-like [K06751]
126953098: popy class I histocompatibility antigen, alpha chain E isoform X1 [K06751]
126953131: saoe class I histocompatibility antigen, A alpha chain-like isoform X1 [K06751]
126953169: patr class I histocompatibility antigen, A-5 alpha chain-like [K06751]
FOLR2 (126935209): folate receptor beta isoform X1 [K13649]
126935216: folate receptor alpha [K13649]
126935217: folate receptor gamma isoform X1 [K13649]
126935221: LOW QUALITY PROTEIN: folate receptor gamma-like [K13649]
CAV1 (126951206): caveolin-1 isoform X1 [K06278]
CAV2 (126951208): caveolin-2 isoform X1 [K12958]
CAV3 (126947701): caveolin-3 [K12959]
EHD3 (126933501): EH domain-containing protein 3 [K12476]
EHD4 (126959833): EH domain-containing protein 4 [K12477]
EEA1 (126930279): early endosome antigen 1 [K12478]
126945267: ras-related protein Rab-5A-like [K07887]
RAB5A (126946715): ras-related protein Rab-5A [K07887]
RAB5B (126931223): ras-related protein Rab-5B [K07888]
126962471: ras-related protein Rab-5C-like [K07889]
RAB5C (126938528): ras-related protein Rab-5C [K07889]
RABEP1 (126939671): rab GTPase-binding effector protein 1 isoform X1 [K12480]
RBSN (126949107): rabenosyn-5 isoform X1 [K12481]
RAB4A (126942173): ras-related protein Rab-4A isoform X1 [K07879]
RUFY2 (126963164): RUN and FYVE domain-containing protein 2 isoform X1 [K12482]
RUFY1 (126956892): RUN and FYVE domain-containing protein 1 isoform X1 [K12482]
EHD1 (126935574): EH domain-containing protein 1 [K12483]
VPS45 (126931724): vacuolar protein sorting-associated protein 45 isoform X1 [K12479]
SNX4 (126949134): sorting nexin-4 [K17919]
RAB31 (126941133): ras-related protein Rab-31 [K07891]
RAB22A (126929371): ras-related protein Rab-22A isoform X1 [K07891]
RAB10 (126933670): ras-related protein Rab-10 [K07903]
RAB8A (126942339): ras-related protein Rab-8A [K07901]
RAB35 (126930696): ras-related protein Rab-35 isoform X1 [K07876]
RAB11A (126957995): ras-related protein Rab-11A [K07904]
RAB11B (126942786): ras-related protein Rab-11B [K07905]
RAB11FIP2 (126962669): rab11 family-interacting protein 2 isoform X1 [K12484]
RAB11FIP5 (126934007): rab11 family-interacting protein 5 isoform X1 [K12484]
126952492: rab11 family-interacting protein 1-like [K12484]
RAB11FIP1 (126961187): rab11 family-interacting protein 1 isoform X1 [K12484]
ZFYVE27 (126962083): protrudin isoform X1 [K19368]
KIF5A (126930365): kinesin heavy chain [K10396; EC 5.6.1.3]
KIF5B (126963379): kinesin-1 heavy chain isoform X1 [K10396; EC 5.6.1.3]
KIF5C (126932906): kinesin heavy chain [K10396; EC 5.6.1.3]
RAB11FIP3 (126944826): rab11 family-interacting protein 3 isoform X1 [K12485]
RAB11FIP4 (126938981): rab11 family-interacting protein 4 isoform X1 [K12485]
PARD3 (126962979): partitioning defective 3 homolog isoform X1 [K04237]
PARD6A (126944023): partitioning defective 6 homolog alpha isoform X1 [K06093]
PARD6B (126964388): partitioning defective 6 homolog beta [K06093]
126941471: LOW QUALITY PROTEIN: partitioning defective 6 homolog gamma-like [K06093]
PRKCZ (126951757): atypical protein kinase C zeta type [K18952; EC 2.7.11.13]
PRKCI (126947535): atypical protein kinase C iota type [K06069; EC 2.7.11.13]
CDC42 (126956242): cell division control protein 42 homolog isoform X1 [K04393]
126953277: cell division control protein 42 homolog [K04393]
SMAP1 (126953940): stromal membrane-associated protein 1 isoform X1 [K12486]
SMAP2 (126959855): stromal membrane-associated protein 2 isoform X1 [K12486]
GIT1 (126938763): ARF GTPase-activating protein GIT1 isoform X1 [K05737]
GIT2 (126931443): ARF GTPase-activating protein GIT2 isoform X1 [K12487]
ASAP3 (126954751): arf-GAP with SH3 domain, ANK repeat and PH domain-containing protein 3 isoform X1 [K12488]
ASAP1 (126961344): arf-GAP with SH3 domain, ANK repeat and PH domain-containing protein 1 isoform X1 [K12488]
ASAP2 (126933774): arf-GAP with SH3 domain, ANK repeat and PH domain-containing protein 2 isoform X1 [K12488]
ACAP1 (126939677): arf-GAP with coiled-coil, ANK repeat and PH domain-containing protein 1 isoform X1 [K12489]
ACAP3 (126952316): arf-GAP with coiled-coil, ANK repeat and PH domain-containing protein 3 [K12489]
ACAP2 (126947953): arf-GAP with coiled-coil, ANK repeat and PH domain-containing protein 2 isoform X1 [K12489]
ARAP1 (126935016): arf-GAP with Rho-GAP domain, ANK repeat and PH domain-containing protein 1 isoform X1 [K18439]
ARAP2 (126955385): arf-GAP with Rho-GAP domain, ANK repeat and PH domain-containing protein 2 isoform X1 [K18440]
ARAP3 (126957237): arf-GAP with Rho-GAP domain, ANK repeat and PH domain-containing protein 3 isoform X1 [K12490]
126962601: LOW QUALITY PROTEIN: arf-GAP with GTPase, ANK repeat and PH domain-containing protein 5-like [K12491]
AGAP1 (126932606): arf-GAP with GTPase, ANK repeat and PH domain-containing protein 1 isoform X1 [K12491]
AGAP3 (126951574): arf-GAP with GTPase, ANK repeat and PH domain-containing protein 3 isoform X1 [K12491]
AGAP2 (126930359): arf-GAP with GTPase, ANK repeat and PH domain-containing protein 2 isoform X1 [K17848]
ARFGAP1 (126929818): ADP-ribosylation factor GTPase-activating protein 1 isoform X1 [K12492]
ARFGAP3 (126963587): ADP-ribosylation factor GTPase-activating protein 3 [K12493]
ARFGAP2 (126935750): ADP-ribosylation factor GTPase-activating protein 2 isoform X1 [K12493]
PSD3 (126961442): PH and SEC7 domain-containing protein 3 isoform X1 [K12494]
PSD (126962740): PH and SEC7 domain-containing protein 1 [K12494]
PSD2 (126957306): PH and SEC7 domain-containing protein 2 isoform X1 [K12494]
PSD4 (126933498): PH and SEC7 domain-containing protein 4 isoform X1 [K12494]
IQSEC3 (126930227): IQ motif and SEC7 domain-containing protein 3 isoform X1 [K12495]
IQSEC2 (126946476): IQ motif and SEC7 domain-containing protein 2 isoform X1 [K12495]
IQSEC1 (126949051): IQ motif and SEC7 domain-containing protein 1 isoform X1 [K12495]
CYTH2 (126943558): cytohesin-2 [K18441]
CYTH4 (126963738): cytohesin-4 [K18441]
CYTH1 (126939221): cytohesin-1 isoform X1 [K18441]
CYTH3 (126950498): cytohesin-3 [K18441]
ARFGEF1 (126961502): brefeldin A-inhibited guanine nucleotide-exchange protein 1 isoform X1 [K18442]
ARFGEF2 (126964366): brefeldin A-inhibited guanine nucleotide-exchange protein 2 isoform X1 [K18442]
GBF1 (126962738): Golgi-specific brefeldin A-resistance guanine nucleotide exchange factor 1 isoform X1 [K18443]
ARF1 (126936712): ADP-ribosylation factor 1 [K07937]
126958662: ADP-ribosylation factor 1-like [K07937]
126948578: ADP-ribosylation factor 1-like [K07937]
ARF3 (126930191): ADP-ribosylation factor 3 [K07938]
126946625: ADP-ribosylation factor 4-like [K07939]
ARF4 (126948811): ADP-ribosylation factor 4 isoform X1 [K07939]
ARF5 (126949787): ADP-ribosylation factor 5 [K07940]

Compounds on the reference map, across all species:
GDP; GTP; 1-Phosphatidyl-1D-myo-inositol 3-phosphate; 1-Phosphatidyl-D-myo-inositol 4,5-bisphosphate; Phosphatidylinositol-3,4,5-trisphosphate; 1-Phosphatidyl-1D-myo-inositol 3,5-bisphosphate

Related pathways:
Cytokine-cytokine receptor interaction; Phosphatidylinositol signaling system; SNARE interactions in vesicular transport; Lysosome; TGF-beta signaling pathway
